Organism: Natranaerovirga hydrolytica. Proteins placed by automatic annotation (unreviewed entries).

Sub-pathway: (S)-dihydroorotate from bicarbonate
Step 1 of 3: carbamoyl-phosphate synthase (glutamine-hydrolyzing) (EC 6.3.5.5); glutaminase (EC 3.5.1.2). Genes: carA (EDC19_0839, A0A4R1N5Y0), carA (EDC19_2116, A0A4V2Q058)
  hydrogencarbonate + L-glutamine + 2 ATP + H2O = carbamoyl phosphate + L-glutamate + 2 ADP + phosphate + 2 H(+) [RHEA:18633]
  L-glutamine + H2O = L-glutamate + NH4(+) [RHEA:15889]
Step 1 of 3: carbamoyl-phosphate synthase (glutamine-hydrolyzing) (EC 6.3.5.5); carbamoyl-phosphate synthase (ammonia) (EC 6.3.4.16). Genes: carB (EDC19_2115, A0A4R1MK39), carB (EDC19_0838, A0A4R1MYN5)
  hydrogencarbonate + L-glutamine + 2 ATP + H2O = carbamoyl phosphate + L-glutamate + 2 ADP + phosphate + 2 H(+) [RHEA:18633]
  hydrogencarbonate + NH4(+) + 2 ATP = carbamoyl phosphate + 2 ADP + phosphate + 2 H(+) [RHEA:18029]
Step 2 of 3: aspartate carbamoyltransferase (EC 2.1.3.2). Genes: pyrB (EDC19_2119, A0A4R1MM83), pyrB (EDC19_0529, A0A4R1MZV1)
  carbamoyl phosphate + L-aspartate = N-carbamoyl-L-aspartate + phosphate + H(+) [RHEA:20013]
Step 3 of 3: dihydroorotase (EC 3.5.2.3). Genes: pyrC (EDC19_2118, A0A4R1MR66), pyrC (EDC19_0530, A0A4R1N660)
  (S)-dihydroorotate + H2O = N-carbamoyl-L-aspartate + H(+) [RHEA:24296]

Sub-pathway: orotate from (S)-dihydroorotate (NAD(+) route)
Step 1 of 1: dihydroorotate dehydrogenase (NAD(+)) (EC 1.3.1.14). Genes: pyrD (EDC19_2113, A0A4R1MI67)
  (S)-dihydroorotate + NAD(+) = orotate + NADH + H(+) [RHEA:13513]
  (S)-dihydroorotate + A = orotate + AH2 [RHEA:18073]

Sub-pathway: UMP from orotate
Step 1 of 2: orotate phosphoribosyltransferase (EC 2.4.2.10). Genes: pyrE (EDC19_2112, A0A4R1MIY3)
  orotidine 5'-phosphate + diphosphate = orotate + 5-phospho-alpha-D-ribose 1-diphosphate [RHEA:10380]
Step 2 of 2: orotidine-5'-phosphate decarboxylase (EC 4.1.1.23). Genes: pyrF (EDC19_2117, A0A4R1MKN3)
  orotidine 5'-phosphate + H(+) = UMP + CO2 [RHEA:11596]

Not placed at a step:
Member: dihydrouracil dehydrogenase (NAD(+)) (EC 1.3.1.1). Genes: EDC19_0154 (A0A4R1MYY4)
  5,6-dihydrothymine + NAD(+) = thymine + NADH + H(+) [RHEA:28791]
  5,6-dihydrouracil + NAD(+) = uracil + NADH + H(+) [RHEA:20189]
Other members. Genes: pyrK (EDC19_2114, A0A4R1MPH9)

Pathway: UMP biosynthesis via de novo pathway (pyrimidine metabolism) in Natranaerovirga hydrolytica.
